Pathway: Biosynthesis of various plant secondary metabolites - Terrirhizobium terrae
KEGG pathway asit00999
Organism: Terrirhizobium terrae (Prokaryotes > Bacteria > Alphaproteobacteria > Terrirhizobium)
Genes are placed on KEGG's reference pathway by orthology. The organism may not use every step.
Class: Metabolism > Biosynthesis of other secondary metabolites

## Reactions
* L-Methionine => S-Adenosyl-L-methionine. Orthophosphate + Diphosphate + S-Adenosyl-L-methionine <=> ATP + L-Methionine + H2O (R00177, EC 2.5.1.6). Catalysed by S-adenosylmethionine synthetase: metK (N7E02_17940).
* cis-beta-D-Glucosyl-2-hydroxycinnamate => cis-2-Hydroxycinnamate. cis-beta-D-Glucosyl-2-hydroxycinnamate + H2O <=> cis-2-Hydroxycinnamate + D-Glucose (R04998, EC 3.2.1.21). Catalysed by beta-glucosidase: N7E02_04530.
